Organism: Pestalotiopsis fici W106-1. Proteins placed by automatic annotation (unreviewed entries).

Sub-pathway: D-ribose 5-phosphate from D-ribulose 5-phosphate (non-oxidative stage)
Step 1 of 1: ribose-5-phosphate isomerase (EC 5.3.1.6). Genes: PFICI_05516 (W3XC63)
  aldehydo-D-ribose 5-phosphate = D-ribulose 5-phosphate [RHEA:14657]

Sub-pathway: D-glyceraldehyde 3-phosphate and beta-D-fructose 6-phosphate from D-ribose 5-phosphate and D-xylulose 5-phosphate (non-oxidative stage)
Step 2 of 3: transaldolase (EC 2.2.1.2). Genes: PFICI_13910 (W3WJU7), PFICI_15071 (W3WJZ1)
  D-sedoheptulose 7-phosphate + D-glyceraldehyde 3-phosphate = D-erythrose 4-phosphate + beta-D-fructose 6-phosphate [RHEA:17053]

Sub-pathway: D-ribulose 5-phosphate from D-glucose 6-phosphate (oxidative stage)
Step 1 of 3: glucose-6-phosphate dehydrogenase (NADP(+)) (EC 1.1.1.49); glucose-6-phosphate dehydrogenase [NAD(P)(+)] (EC 1.1.1.363). Genes: PFICI_00035 (W3XL53)
  D-glucose 6-phosphate + NADP(+) = 6-phospho-D-glucono-1,5-lactone + NADPH + H(+) [RHEA:15841]
Step 2 of 3: 6-phosphogluconolactonase (EC 3.1.1.31). Genes: PFICI_08141 (W3X5B9)
  6-phospho-D-glucono-1,5-lactone + H2O = 6-phospho-D-gluconate + H(+) [RHEA:12556]
Step 3 of 3: phosphogluconate dehydrogenase (NADP(+)-dependent, decarboxylating) (EC 1.1.1.44). Genes: PFICI_07857 (W3X2G5), PFICI_01336 (W3XN78)
  6-phospho-D-gluconate + NADP(+) = D-ribulose 5-phosphate + CO2 + NADPH [RHEA:10116]

Sub-pathway: D-xylulose 5-phosphate from D-ribulose 5-phosphate (non-oxidative stage)
Step 1 of 1: ribulose-phosphate 3-epimerase (EC 5.1.3.1). Genes: PFICI_01429 (W3XQS5)
  D-ribulose 5-phosphate = D-xylulose 5-phosphate [RHEA:13677]

Pathway: pentose phosphate pathway (carbohydrate degradation) in Pestalotiopsis fici W106-1.
